Thiamine metabolism in Methanobrevibacter millerae
Subsystem of KBase model GCF_001477655.1, a genome-scale metabolic model of Methanobrevibacter millerae. It holds 6 reactions and 4 genes.
The model file names no subsystems; reactions are grouped by the subsystem or pathway that their identifiers have in BiGG, VMH, KEGG or MetaCyc, so a group may be only a fragment of its pathway.

1. ATP:4-amino-5-hydroxymethyl-2-methylpyrimidine 5-phosphotransferase (rxn02484_c0), EC 2.7.1.49
   ATP + Toxopyrimidine <-> ADP + H+ + 4-Amino-5-phosphomethyl-2-methylpyrimidine  (cytosol)
   Genes: thiD [SM9_RS03805]

2. ATP:4-amino-2-methyl-5-phosphomethylpyrimidine phosphotransferase (rxn03108_c0), EC 2.7.4.7
   ATP + H+ + 4-Amino-5-phosphomethyl-2-methylpyrimidine <-> ADP + 4-Amino-2-methyl-5-diphosphomethylpyrimidine  (cytosol)
   Genes: thiD [SM9_RS03805]

3. 2-methyl-4-amino-5-hydroxymethylpyrimidine-diphosphate:4-methyl-5-(2-phosphoethyl)-thiazole 2-methyl-4-aminopyridine-5-methenyltransferase (rxn02305_c0), EC 2.5.1.3
   4-Methyl-5--2-phosphoethyl-thiazole + 4-Amino-2-methyl-5-diphosphomethylpyrimidine <-> PPi + Thiamine phosphate  (cytosol)
   Genes: thiE [SM9_RS09190]

4. ATP:thiamin-phosphate phosphotransferase (rxn00438_c0), EC 2.7.4.16
   ATP + H+ + Thiamine phosphate <-> ADP + TPP  (cytosol)
   Genes: thiL [SM9_RS11405]

5. ATP:4-methyl-5-(2-hydroxyethyl)-thiazole 2-phosphotransferase (rxn03075_c0), EC 2.7.1.50
   ATP + 4-Methyl-5--2-hydroxyethyl-thiazole <-> ADP + H+ + 4-Methyl-5--2-phosphoethyl-thiazole  (cytosol)
   Genes: thiM [SM9_RS09185]

6. 1-Deoxy-D-xylulose-5-phosphate pyruvate-lyase (carboxylating) (rxn03909_c0), EC 2.2.1.7
   Pyruvate + H+ + Glyceraldehyde3-phosphate -> CO2 + 1-deoxy-D-xylulose5-phosphate  (cytosol)

Genes: thiE, thiD, thiM, thiL